2740517.4 (emmamglass/ProbioticsAndWomensHealth): Clavulanic acid biosynthesis
Organism: Pseudomonas urethralis
3 reactions and 1 gene.
The model file names no subsystems; reactions are grouped by the subsystem or pathway that their identifiers have in BiGG, VMH, KEGG or MetaCyc, so a group may be only a fragment of its pathway.
Gene identifiers with a prefix, such as svi:Svir_33410, appear to be sequence matches in KEGG and can belong to other species.

- Deoxyamidinoproclavaminate + O2 + 2-Oxoglutarate -> Amidinoproclavaminate + CO2 + Succinate in the cytosol. Deoxyamidinoproclavaminate,2-Oxoglutarate:Oxygen Oxidoreductase (3-Hydroxylating) (EC 1.14.11.21), encoded by svi:Svir_33410.
- Proclavaminate + O2 + 2-Oxoglutarate -> Dihydroclavaminate + H2O + CO2 + Succinate in the cytosol. Proclavaminate,2-Oxoglutarate:Oxygen Oxidoreductase (Cyclyzing) (EC 1.14.11.21), encoded by svi:Svir_33410.
- Dihydroclavaminate + O2 + 2-Oxoglutarate -> Clavaminate + H2O + CO2 + Succinate in the cytosol. Dihydroclavaminate,2-Oxoglutarate:Oxygen Oxidoreductase (Desaturating) (EC 1.14.11.21), encoded by svi:Svir_33410.